Organism: Anthoceros agrestis
Source: MapMan bin assignment (PLAZA 5.0)

Genes assigned to this bin (1):
- AagrBONN_evm.TU.Sc2ySwM_228.3593

MapMan bin: Amino acid metabolism > degradation > branched-chain amino acid > acyl-CoA dehydrogenase oxidation > ETF electron transfer flavoprotein heterodimer > subunit alpha
Identifier: 4.2.7.8.1.1
Parent bin: Amino acid metabolism > degradation > branched-chain amino acid > acyl-CoA dehydrogenase oxidation > ETF electron transfer flavoprotein heterodimer
